Ubiquinone biosynthesis in Aspergillus heteromorphus CBS 117.55

Class: Cofactor biosynthesis. Proteins placed by automatic annotation (unreviewed entries).

Member: 2-methoxy-6-polyprenyl-1,4-benzoquinol methylase (EC 2.1.1.201). Genes: COQ5 (BO70DRAFT_390900, A0A317UXH4)
  a 2-methoxy-6-(all-trans-polyprenyl)benzene-1,4-diol + S-adenosyl-L-methionine = a 5-methoxy-2-methyl-3-(all-trans-polyprenyl)benzene-1,4-diol + S-adenosyl-L-homocysteine + H(+) [RHEA:28286]
Member: 4-hydroxybenzoate polyprenyltransferase (EC 2.5.1.39). Genes: BO70DRAFT_383631 (A0A317UP08)
  an all-trans-polyprenyl diphosphate + 4-hydroxybenzoate = a 4-hydroxy-3-(all-trans-polyprenyl)benzoate + diphosphate [RHEA:44504]
Member: 3-demethoxyubiquinol 3-hydroxylase (EC 1.14.99.60). Genes: COQ7 (BO70DRAFT_358406, A0A317WX36)
  a 5-methoxy-2-methyl-3-(all-trans-polyprenyl)benzene-1,4-diol + AH2 + O2 = a 3-demethylubiquinol + A + H2O [RHEA:50908]
Member: 4-hydroxy-3-methoxy-5-polyprenylbenzoate decarboxylase (EC 4.1.1.130). Genes: COQ4 (BO70DRAFT_336693, A0A317W832)
  a 4-hydroxy-3-methoxy-5-(all-trans-polyprenyl)benzoate + H(+) = a 2-methoxy-6-(all-trans-polyprenyl)phenol + CO2 [RHEA:81179]
Member: 2-methoxy-6-polyprenylphenol 4-hydroxylase (EC 1.14.15.46); 4-hydroxy-3-polyprenylbenzoate 5-hydroxylase (EC 1.14.15.45). Genes: COQ6 (BO70DRAFT_337691, A0A317W9B7)
  a 2-methoxy-6-(all-trans-polyprenyl)phenol + 2 reduced [2Fe-2S]-[ferredoxin] + O2 + 2 H(+) = a 2-methoxy-6-(all-trans-polyprenyl)benzene-1,4-diol + 2 oxidized [2Fe-2S]-[ferredoxin] + H2O [RHEA:81183]
  a 4-hydroxy-3-(all-trans-polyprenyl)benzoate + 2 reduced [2Fe-2S]-[ferredoxin] + O2 + 2 H(+) = a 3,4-dihydroxy-5-(all-trans-polyprenyl)benzoate + 2 oxidized [2Fe-2S]-[ferredoxin] + H2O [RHEA:81195]
Other members. Genes: BO70DRAFT_344111 (A0A317V9R5)
